NAD(+) biosynthesis in Haloarcula salinisoli

Class: Cofactor biosynthesis. Proteins placed by automatic annotation (unreviewed entries).

Sub-pathway: NAD(+) from deamido-NAD(+) (ammonia route)
Step 1 of 1: NAD(+) synthase (EC 6.3.1.5). Genes: nadE (EGD98_11545, A0A8J8C8D6), nadE (EGD98_15480, A0A8J8CA91)
  deamido-NAD(+) + NH4(+) + ATP = AMP + diphosphate + NAD(+) + H(+) [RHEA:21188]

Sub-pathway: NAD(+) from nicotinamide D-ribonucleotide
Step 1 of 1: nicotinamide-nucleotide adenylyltransferase (EC 2.7.7.1). Genes: EGD98_01630 (A0A8J7YG22)
  beta-nicotinamide D-ribonucleotide + ATP + H(+) = diphosphate + NAD(+) [RHEA:21360]

Sub-pathway: quinolinate from iminoaspartate
Step 1 of 1: quinolinate synthase (EC 2.5.1.72). Genes: nadA (EGD98_14220, A0A8J8C908)
  iminosuccinate + dihydroxyacetone phosphate = quinolinate + phosphate + 2 H2O + H(+) [RHEA:25888]

Sub-pathway: nicotinate D-ribonucleotide from quinolinate
Step 1 of 1: nicotinate-nucleotide diphosphorylase (carboxylating) (EC 2.4.2.19). Genes: nadC (EGD98_14210, A0A8J8CDP0)
  nicotinate beta-D-ribonucleotide + CO2 + diphosphate = quinolinate + 5-phospho-alpha-D-ribose 1-diphosphate + 2 H(+) [RHEA:12733]

Not placed at a step:
Other members. Genes: EGD98_14215 (A0A8J8C8V2)
